Aminoacyl-tRNA biosynthesis in unclassified Clostridiales 5 (metagenomic species pangenome msp_0536)
Subsystem of Gut microbiome atlas model msp_0536, a genome-scale metabolic model of unclassified Clostridiales 5 (metagenomic species pangenome msp_0536). It holds 18 reactions.
The model file names no subsystems; reactions are grouped by the subsystem or pathway that their identifiers have in BiGG, VMH, KEGG or MetaCyc, so a group may be only a fragment of its pathway.

reaction | equation | compartment | EC | gene rule | PMID
rxn06280: L-Tyrosine:tRNA(Tyr) ligase (AMP-forming) | ATP + H+ + L-Tyrosine + tRNA(Tyr) → PPi + AMP + L-Tyrosyl-tRNA(Tyr) | cytosol | 6.1.1.1 | - | -
rxn06300: L-Alanine:tRNA(Ala) ligase (AMP-forming) | ATP + L-Alanine + H+ + tRNA(Ala) → PPi + AMP + L-Alanyl-tRNA | cytosol | 6.1.1.7 | - | -
rxn06432: L-Arginine:tRNA(Arg) ligase (AMP-forming) | ATP + L-Arginine + H+ + tRNA(Arg) → PPi + AMP + L-Arginyl-tRNA | cytosol | 6.1.1.19 | - | -
rxn06434: L-Asparagine:tRNA(Asn) ligase (AMP-forming) | ATP + H+ + L-Asparagine + tRNA(Asn) → PPi + AMP + Asn-tRNA(Asn) | cytosol | 6.1.1.22 | - | -
rxn06435: L-Cysteine:tRNA(Cys) ligase (AMP-forming) | ATP + H+ + L-Cysteine + tRNA(Cys) → PPi + AMP + L-Cysteinyl-tRNA(Cys) | cytosol | 6.1.1.16 | - | -
rxn06437: L-Glutamine:tRNA(Gln) ligase (AMP-forming) | ATP + L-Glutamine + H+ + tRNA(Gln) → PPi + AMP + Gln-tRNA(Gln) | cytosol | 6.1.1.18 | - | -
rxn06438: Glycine:tRNA(Gly) ligase (AMP-forming) | ATP + Glycine + H+ + tRNA(Gly) → PPi + AMP + Glycyl-tRNA(Gly) | cytosol | 6.1.1.14 | - | -
rxn06439: L-Histidine:tRNA(His) ligase (AMP-forming) | ATP + H+ + L-Histidine + tRNA(His) → PPi + AMP + L-Histidyl-tRNA(His) | cytosol | 6.1.1.21 | - | -
rxn06440: L-Isoleucine:tRNA(Ile) ligase (AMP-forming) | ATP + H+ + L-Isoleucine + tRNA(Ile) → PPi + AMP + L-Isoleucyl-tRNA(Ile) | cytosol | 6.1.1.5 | - | -
rxn06441: L-Leucine:tRNA(Leu) ligase (AMP-forming) | ATP + H+ + L-Leucine + tRNA(Leu) → PPi + AMP + L-Leucyl-tRNA | cytosol | 6.1.1.4 | - | -
rxn06443: L-Methionine:tRNAMet ligase (AMP-forming) | ATP + L-Methionine + H+ + tRNA(Met) → PPi + AMP + L-Methionyl-tRNA | cytosol | 6.1.1.10 | - | -
rxn06444: L-Phenylalanine:tRNA(Ala) ligase (AMP-forming) | ATP + L-Phenylalanine + H+ + tRNA(Phe) → PPi + AMP + L-Phenylalanyl-tRNA(Phe) | cytosol | 6.1.1.20 | - | -
rxn06445: L-Proline:tRNA(Pro) ligase (AMP-forming) | ATP + H+ + L-Proline + tRNA(Pro) → PPi + AMP + L-Prolyl-tRNA(Pro) | cytosol | 6.1.1.15 | - | -
rxn06446: L-Serine:tRNA(Ser) ligase (AMP-forming) | ATP + L-Serine + tRNA(Ser) → PPi + AMP + L-Seryl-tRNA(Ser) | cytosol | 6.1.1.11 | - | -
rxn06447: L-Threonine:tRNA(Thr) ligase (AMP-forming) | ATP + L-Threonine + tRNA(Thr) → PPi + AMP + L-Threonyl-tRNA(Thr) | cytosol | 6.1.1.3 | - | -
rxn06448: L-Tryptophan -tRNA(Trp) ligase (AMP-forming) | ATP + L-Tryptophan + H+ + tRNA(Trp) → PPi + AMP + L-Tryptophanyl-tRNA(Trp) | cytosol | 6.1.1.2 | - | -
rxn06449: L-Valine:tRNAVal ligase (AMP-forming) | ATP + H+ + L-Valine + tRNA(Val) → PPi + AMP + L-Valyl-tRNA(Val) | cytosol | 6.1.1.9 | - | -
rxn06936: L-Aspartate:tRNA(Asp) ligase (AMP-forming) | ATP + L-Aspartate + H+ + tRNA(Asp) → PPi + AMP + L-Aspartyl-tRNA(Asp) | cytosol | 6.1.1.12, 6.1.1.23 | - | -